Citromicrobium bathyomarinum JL2201
===================================

Carbohydrate-active enzymes of this genome, by CAZy family (locus or protein name [GenBank protein]).
Taxonomy ID: 72174
Lineage: cellular organisms; Bacteria; Pseudomonadati; Pseudomonadota; Alphaproteobacteria; Sphingomonadales; Sphingomonadaceae; Citromicrobium
Glycoside Hydrolases (GH) in 22 proteins; GlycosylTransferases (GT) in 29 proteins; Carbohydrate Esterases (CE) in 1 proteins

GH3
  VO57_007510 (NagZ) [XBL71171.1]
GH13
  VO57_005790 [XBL70849.1]
  VO57_005820 [XBL70854.1]
  VO57_005795 [XBL70850.1]
GH15
  VO57_016595 [XBL69727.1]
GH23
  VO57_009445 [XBL68366.1]
  VO57_003585 [XBL70436.1]
  VO57_001555 [XBL70051.1]
  VO57_016615 [XBL69731.1]
  VO57_014155 [XBL69259.1]
  VO57_012620 [XBL71337.1]
  VO57_011415 [XBL68739.1]
GH24
  VO57_015165 [XBL69453.1]
  VO57_014305 [XBL69289.1]
GH25
  VO57_003835 [XBL70484.1]
GH97
  VO57_005785 [XBL70848.1]
GH102
  VO57_004125 [XBL70538.1]
GH103
  VO57_009685 [XBL68411.1]
GH108
  VO57_015510 [XBL69522.1]
  VO57_008775 [XBL68240.1]
GH171
  VO57_009960 [XBL68463.1]
GHnc
  VO57_005340 [XBL70765.1]
GT2
  VO57_006425 [XBL70971.1]
  VO57_006430 [XBL70972.1]
  VO57_006780 [XBL71033.1]
  VO57_006660 [XBL71016.1]
  VO57_014680 [XBL69361.1]
  VO57_005965 [XBL70881.1]
GT4
  VO57_013025 [XBL69044.1]
  VO57_000705 [XBL69891.1]
  VO57_003050 [XBL70332.1]
  VO57_002860 [XBL70294.1]
  VO57_009135 [XBL68307.1]
  VO57_005950 [XBL70878.1]
  VO57_007890 [XBL71243.1]
  VO57_011300 [XBL68717.1]
  VO57_006435 [XBL70973.1]
  VO57_003005 [XBL70323.1]
GT20
  VO57_016590 [XBL69726.1]
GT26
  VO57_006415 [XBL70969.1]
GT28
  VO57_007720 (MurG) [XBL71212.1]
GT39
  VO57_014670 [XBL69359.1]
GT51
  VO57_007160 (MtgA) [XBL71307.1]
  VO57_011245 [XBL68706.1]
  VO57_008615 [XBL68208.1]
  VO57_005690 [XBL71296.1]
GT119
  VO57_007715 [XBL71211.1]
  VO57_010145 (RodA) [XBL71323.1]
GT133
  VO57_002990 (fragment) [XBL70320.1]
  VO57_003000 (fragment) [XBL70322.1]
GTnc
  VO57_007215 [XBL71112.1]
CE4
  VO57_007150 [XBL71102.1]